Galactose metabolism in Psychrobacter cryohalolentis K5

Class: Carbohydrate metabolism. Proteins placed by automatic annotation (unreviewed entries).

Member: UDP-glucose 4-epimerase (EC 5.1.3.2). Genes: Pcryo_0116 (Q1QEK3)
  UDP-alpha-D-glucose = UDP-alpha-D-galactose [RHEA:22168]
